# C5-Branched dibasic acid metabolism - Mangrovimonas sp. YM274
KEGG pathway mang00660
Organism: Mangrovimonas sp. YM274 (Prokaryotes > Bacteria > Bacteroidota > Mangrovimonas)
Derived from the reference map by orthology, which does not show that the pathway is active here.
Class: Metabolism > Carbohydrate metabolism

Isoleucine biosynthesis, pyruvate => 2-oxobutanoate (module M00535, partly present):
Step 1: Pyruvate => (R)-2-Methylmalate. Reaction R07399. No gene is listed for this step.
Step 2: (R)-2-Methylmalate <=> 2-Methylmaleate. (R)-2-Methylmalate <=> 2-Methylmaleate + H2O (R03896, EC 4.2.1.35). Catalysed by 3-isopropylmalate/(R)-2-methylmalate dehydratase large subunit: leuC (RBH95_04125); 3-isopropylmalate/(R)-2-methylmalate dehydratase small subunit: leuD (RBH95_04120).
Step 3: 2-Methylmaleate <=> D-erythro-3-Methylmalate. 2-Methylmaleate + H2O <=> D-erythro-3-Methylmalate (R03898, EC 4.2.1.35). Catalysed by 3-isopropylmalate/(R)-2-methylmalate dehydratase large subunit: leuC; 3-isopropylmalate/(R)-2-methylmalate dehydratase small subunit: leuD.
Step 4: D-erythro-3-Methylmalate <=> 2-Oxobutanoate. 2-Oxobutanoate + CO2 + NADH + H+ <=> D-erythro-3-Methylmalate + NAD+ (R00994, EC 1.1.1.85). Catalysed by 3-isopropylmalate dehydrogenase: leuB (RBH95_04115).

Further reactions:
  Pyruvate => (S)-2-Acetolactate. (S)-2-Acetolactate + CO2 <=> 2 Pyruvate (R00226, EC 2.2.1.6). Catalysed by acetolactate synthase I/II/III large subunit: ilvB (RBH95_04040); acetolactate synthase I/III small subunit: ilvN (RBH95_04045).
  Itaconate <=> Itaconyl-CoA. ATP + Itaconate + CoA <=> ADP + Orthophosphate + Itaconyl-CoA (R02404, EC 6.2.1.5). Catalysed by succinyl-CoA synthetase alpha subunit: sucD (RBH95_09035); succinyl-CoA synthetase beta subunit: sucC (RBH95_11975).
